Oxidoreductases: acting on paired donors, with incorporation or reduction of molecular oxygen. The oxygen incorporated need not be derived from O2 (EC 1.14) in the metabolic network rhea_ENCCU of Encephalitozoon cuniculi (strain GB-M1) (Microsporidian parasite)

- deoxyhypusine monooxygenase: [eIF5A protein]-deoxyhypusine + AH2 + O2 <=> [eIF5A protein]-hypusine + A + H2O [generic compartment 1]. Genes: ECU06_1490. EC 1.14.99.29
